Carbohydrate-active enzymes of one genome, by CAZy family (locus or protein name [GenBank protein]).
Glycoside Hydrolases (GH) in 101 proteins; GlycosylTransferases (GT) in 48 proteins; Polysaccharide Lyases (PL) in 2 proteins; Carbohydrate Esterases (CE) in 11 proteins; Carbohydrate-Binding Modules (CBM) in 24 proteins

GH2 (4): KUA45_010500 [XAJ56915.1]; KUA45_006085 [XAJ58904.1]; KUA45_000610 [XAJ57876.1]; KUA45_012235 [XAJ57245.1]
GH3 (9): KUA45_011445 (BglX) [XAJ57094.1]; KUA45_011450 [XAJ57095.1]; KUA45_000115 [XAJ57783.1]; KUA45_005030 [XAJ58704.1]; KUA45_012685 [XAJ59251.1]; KUA45_011435 [XAJ57092.1]; KUA45_011540 [XAJ57113.1]; KUA45_013995 (Xyl3A) [XAJ57567.1]; KUA45_005020 (BglX) [XAJ58702.1]
GH5 (9): KUA45_001520 [XAJ58046.1]; KUA45_011440 [XAJ57093.1]; KUA45_001500 (fragment) [XAJ58042.1]; KUA45_001505 [XAJ58043.1]; KUA45_014025 [XAJ57573.1]; KUA45_013890 [XAJ57547.1]; KUA45_001490 [XAJ58040.1]; KUA45_000095 [XAJ57779.1]; KUA45_007025 [XAJ59074.1]
GH10 (1): KUA45_012655 [XAJ57320.1]
GH10+CBM4+CBM4+GH10 (1): KUA45_013920 [XAJ57552.1]
GH13 (6): KUA45_008635 [XAJ56578.1]; KUA45_005310 [XAJ59199.1]; KUA45_010235 [XAJ56863.1]; KUA45_010130 [XAJ56844.1]; KUA45_010135 (PulA) [XAJ56845.1]; KUA45_004605 [XAJ58625.1]
GH16 (2): KUA45_005055 [XAJ58709.1]; KUA45_010545 [XAJ56923.1]
GH20 (1): KUA45_006080 [XAJ58903.1]
GH23 (1): KUA45_003925 [XAJ59191.1]
GH23+CBM50 (1): KUA45_006995 [XAJ59070.1]
GH24 (1): KUA45_008265 [XAJ56508.1]
GH25 (4): KUA45_003410 [XAJ58398.1]; KUA45_006495 [XAJ58976.1]; KUA45_004135 [XAJ58534.1]; KUA45_003980 [XAJ59192.1]
GH26 (2): KUA45_001570 [XAJ58053.1]; KUA45_001530 [XAJ58048.1]
GH26+CBM112+GH26 (1): KUA45_001535 [XAJ58049.1]
GH27 (1): KUA45_007180 [XAJ59213.1]
GH28 (3): KUA45_012535 [XAJ57298.1]; KUA45_000940 [XAJ57939.1]; KUA45_008800 [XAJ56607.1]
GH28+CBM111 (1): KUA45_001060 [XAJ57960.1]
GH28+GH105 (1): KUA45_001120 [XAJ57970.1]
GH31 (2): KUA45_000605 [XAJ57875.1]; KUA45_014015 [XAJ57571.1]
GH32 (2): KUA45_014165 [XAJ57596.1]; KUA45_014125 [XAJ59259.1]
GH35 (1): KUA45_012630 [XAJ57315.1]
GH36 (2): KUA45_011600 [XAJ57120.1]; KUA45_013260 [XAJ57432.1]
GH43 (6): KUA45_006125 (fragment) [XAJ58912.1]; KUA45_010090 [XAJ59237.1]; KUA45_014010 [XAJ57570.1]; KUA45_012660 [XAJ57321.1]; KUA45_010515 [XAJ56917.1]; KUA45_010095 [XAJ56837.1]
GH43+CBM32 (1): KUA45_007150 [XAJ59095.1]
GH43+CBM6 (2): KUA45_013930 [XAJ57554.1]; KUA45_014030 [XAJ57574.1]
GH43+CBM6+GH43+CBM91 (1): KUA45_014035 [XAJ59257.1]
GH43+CBM6+GH8 (1): KUA45_014000 [XAJ57568.1]
GH43+CBM91 (4): KUA45_014045 [XAJ57576.1]; KUA45_013740 [XAJ57517.1]; KUA45_013875 [XAJ57544.1]; KUA45_001055 [XAJ57959.1]
GH51 (4): KUA45_003030 [XAJ58333.1]; KUA45_008510 [XAJ56554.1]; KUA45_004900 [XAJ58680.1]; KUA45_010495 [XAJ56914.1]
GH53 (1): KUA45_012980 [XAJ57379.1]
GH57 (1): KUA45_001050 [XAJ57958.1]
GH67 (1): KUA45_012635 [XAJ57316.1]
GH73 (1): KUA45_001980 [XAJ58134.1]
GH73+CBM50 (1): KUA45_009125 [XAJ56666.1]
GH94 (1): KUA45_000140 [XAJ57788.1]
GH95 (3): KUA45_012725 [XAJ57332.1]; KUA45_001100 [XAJ57967.1]; KUA45_014040 [XAJ57575.1]
GH97 (4): KUA45_005305 [XAJ58758.1]; KUA45_007155 [XAJ59096.1]; KUA45_010725 [XAJ56956.1]; KUA45_010140 [XAJ56846.1]
GH105 (1): KUA45_010505 [XAJ56916.1]
GH106 (1): KUA45_010255 [XAJ56867.1]
GH115 (1): KUA45_006785 [XAJ59033.1]
GH127 (2): KUA45_007145 [XAJ59094.1]; KUA45_010715 [XAJ56954.1]
GH130 (1): KUA45_001575 [XAJ58054.1]
GH133 (1): KUA45_001040 [XAJ57956.1]
GH146 (1): KUA45_007160 [XAJ59212.1]
GH154 (1): KUA45_010510 [XAJ59241.1]
GHnc (1): KUA45_014230 (fragment) [XAJ57609.1]
GT1 (1): KUA45_006570 [XAJ58991.1]
GT2 (17): KUA45_007590 [XAJ56376.1]; KUA45_010435 [XAJ56903.1]; KUA45_013135 [XAJ57408.1]; KUA45_003155 [XAJ58354.1]; KUA45_000890 [XAJ57931.1]; KUA45_010390 [XAJ56894.1]; KUA45_002915 [XAJ58312.1]; KUA45_011340 [XAJ57073.1]; KUA45_001255 [XAJ57993.1]; KUA45_011335 [XAJ57072.1]; KUA45_011735 [XAJ57146.1]; KUA45_011760 [XAJ57151.1]; KUA45_002100 [XAJ58157.1]; KUA45_015265 [XAJ59386.1]; KUA45_002940 [XAJ58317.1]; KUA45_008920 [XAJ56629.1]; KUA45_011420 [XAJ57089.1]
GT3 (1): KUA45_009385 [XAJ56712.1]
GT4 (11): KUA45_005925 [XAJ58876.1]; KUA45_002945 [XAJ58318.1]; KUA45_011345 [XAJ57074.1]; KUA45_010440 [XAJ56904.1]; KUA45_005895 [XAJ58870.1]; KUA45_001045 [XAJ57957.1]; KUA45_015230 [XAJ59379.1]; KUA45_011740 [XAJ57147.1]; KUA45_005910 [XAJ58873.1]; KUA45_002930 [XAJ58315.1]; KUA45_015225 [XAJ59378.1]
GT5 (1): KUA45_002460 (fragment) [XAJ58227.1]
GT8 (2): KUA45_011755 [XAJ57150.1]; KUA45_011330 [XAJ57071.1]
GT11 (1): KUA45_015270 [XAJ59387.1]
GT14 (1): KUA45_010380 [XAJ56892.1]
GT28 (1): KUA45_012765 (MurG) [XAJ57340.1]
GT30 (1): KUA45_013445 [XAJ59255.1]
GT35 (1): KUA45_009390 (GlgP) [XAJ56713.1]
GT51 (3): KUA45_002175 [XAJ58172.1]; KUA45_007700 [XAJ56398.1]; KUA45_002435 (MtgA) [XAJ58222.1]
GT113 (1): KUA45_011325 [XAJ57070.1]
GT119 (2): KUA45_014585 (RodA) [XAJ57671.1]; KUA45_012770 [XAJ57341.1]
GTnc (4): KUA45_011770 [XAJ57153.1]; KUA45_011415 [XAJ57088.1]; KUA45_004465 [XAJ58597.1]; KUA45_005900 [XAJ58871.1]
PL1 (1): KUA45_001115 [XAJ57969.1]
PL1+CBM77 (1): KUA45_012955 [XAJ57376.1]
CE2 (1): KUA45_004980 [XAJ58694.1]
CE4 (1): KUA45_000415 [XAJ57838.1]
CE6+CBM48+CEnc (1): KUA45_013975 [XAJ57563.1]
CE7 (1): KUA45_001565 [XAJ59178.1]
CE8 (1): KUA45_006985 [XAJ59068.1]
CE11 (1): KUA45_007480 [XAJ59152.1]
CE12 (1): KUA45_009855 [XAJ56794.1]
CE20 (1): KUA45_012460 [XAJ57285.1]
CEnc (1): KUA45_001095 [XAJ57966.1]
CEnc+CBMnc (1): KUA45_013950 [XAJ57558.1]
CBM20+GH77 (1): KUA45_010145 [XAJ56847.1]
CBM32 (1): KUA45_010520 [XAJ56918.1]
CBM50 (2): KUA45_010270 [XAJ56870.1]; KUA45_001700 [XAJ58078.1]
CBM103 (1): KUA45_005045 [XAJ58707.1]
CBMnc (1): KUA45_002505 [XAJ58235.1]

The entry described above is Segatella copri HDA03.